Pathway: Fatty acid biosynthesis - Rhizobium rosettiformans
KEGG pathway rros00061
Organism: Rhizobium rosettiformans (Prokaryotes > Bacteria > Alphaproteobacteria > Rhizobium)
The steps and any description are KEGG's general ones. This genome's genes are matched to them by orthology.
Class: Metabolism > Lipid metabolism

Fatty acid biosynthesis, elongation (module M00083, complete in this genome):
(1) Acetyl-[acyl-carrier protein] + Malonyl-[acyl-carrier protein] => Acetoacetyl-[acp]. Acetyl-[acyl-carrier protein] + Malonyl-[acyl-carrier protein] <=> Acetoacetyl-[acp] + CO2 + Acyl-carrier protein (R04355, EC 2.3.1.179, 2.3.1.41). Catalysed by 3-oxoacyl-[acyl-carrier-protein] synthase I: D4A92_07095; 3-oxoacyl-[acyl-carrier-protein] synthase II: fabF (D4A92_14455), D4A92_18055, D4A92_18060.
(2) Acetoacetyl-[acp] <=> (3R)-3-Hydroxybutanoyl-[acyl-carrier protein]. (3R)-3-Hydroxybutanoyl-[acyl-carrier protein] + NADP+ <=> Acetoacetyl-[acp] + NADPH + H+ (R04533, EC 1.1.1.100). Catalysed by 3-oxoacyl-[acyl-carrier protein] reductase: D4A92_13865, D4A92_13965, fabG (D4A92_14445), D4A92_18185.
(3) (3R)-3-Hydroxybutanoyl-[acyl-carrier protein] <=> But-2-enoyl-[acyl-carrier protein]. (3R)-3-Hydroxybutanoyl-[acyl-carrier protein] <=> But-2-enoyl-[acyl-carrier protein] + H2O (R04428, EC 4.2.1.59). Catalysed by 3-hydroxyacyl-[acyl-carrier protein] dehydratase / trans-2-decenoyl-[acyl-carrier protein] isomerase: fabA (D4A92_07090); 3-hydroxyacyl-[acyl-carrier-protein] dehydratase: fabZ (D4A92_16900), D4A92_18065.
(4) But-2-enoyl-[acyl-carrier protein] <=> Butyryl-[acp]. Butyryl-[acp] + NAD+ <=> But-2-enoyl-[acyl-carrier protein] + NADH + H+ (R04429, EC 1.3.1.9). Catalysed by enoyl-[acyl-carrier protein] reductase I: fabI (D4A92_12225). Alternatively: Butyryl-[acp] + NADP+ <=> But-2-enoyl-[acyl-carrier protein] + NADPH + H+ (R04430, EC 1.3.1.10). Catalysed by enoyl-[acyl-carrier protein] reductase I: fabI.
(5) Butyryl-[acp] + Malonyl-[acyl-carrier protein] => 3-Oxohexanoyl-[acp]. Butyryl-[acp] + Malonyl-[acyl-carrier protein] <=> 3-Oxohexanoyl-[acp] + CO2 + Acyl-carrier protein (R04952, EC 2.3.1.179, 2.3.1.41). Catalysed by 3-oxoacyl-[acyl-carrier-protein] synthase I: D4A92_07095; 3-oxoacyl-[acyl-carrier-protein] synthase II: fabF, D4A92_18055, D4A92_18060.
(6) 3-Oxohexanoyl-[acp] <=> (3R)-3-Hydroxyhexanoyl-[acyl-carrier protein]. (3R)-3-Hydroxyhexanoyl-[acyl-carrier protein] + NADP+ <=> 3-Oxohexanoyl-[acp] + NADPH + H+ (R04953, EC 1.1.1.100). Catalysed by 3-oxoacyl-[acyl-carrier protein] reductase: D4A92_13865, D4A92_13965, fabG, D4A92_18185.
(7) (3R)-3-Hydroxyhexanoyl-[acyl-carrier protein] <=> trans-Hex-2-enoyl-[acp]. (3R)-3-Hydroxyhexanoyl-[acyl-carrier protein] <=> trans-Hex-2-enoyl-[acp] + H2O (R04954, EC 4.2.1.59). Catalysed by 3-hydroxyacyl-[acyl-carrier protein] dehydratase / trans-2-decenoyl-[acyl-carrier protein] isomerase: fabA; 3-hydroxyacyl-[acyl-carrier-protein] dehydratase: fabZ, D4A92_18065.
(8) trans-Hex-2-enoyl-[acp] <=> Hexanoyl-[acp]. Hexanoyl-[acp] + NAD+ <=> trans-Hex-2-enoyl-[acp] + NADH + H+ (R04955, EC 1.3.1.9). Catalysed by enoyl-[acyl-carrier protein] reductase I: fabI. Alternatively: Hexanoyl-[acp] + NADP+ <=> trans-Hex-2-enoyl-[acp] + NADPH + H+ (R04956, EC 1.3.1.10). Catalysed by enoyl-[acyl-carrier protein] reductase I: fabI.
(9) Hexanoyl-[acp] + Malonyl-[acyl-carrier protein] => 3-Oxooctanoyl-[acp]. Hexanoyl-[acp] + Malonyl-[acyl-carrier protein] <=> 3-Oxooctanoyl-[acp] + CO2 + Acyl-carrier protein (R04957, EC 2.3.1.179, 2.3.1.41). Catalysed by 3-oxoacyl-[acyl-carrier-protein] synthase I: D4A92_07095; 3-oxoacyl-[acyl-carrier-protein] synthase II: fabF, D4A92_18055, D4A92_18060.
(10) 3-Oxooctanoyl-[acp] <=> (3R)-3-Hydroxyoctanoyl-[acyl-carrier protein]. (3R)-3-Hydroxyoctanoyl-[acyl-carrier protein] + NADP+ <=> 3-Oxooctanoyl-[acp] + NADPH + H+ (R04536, EC 1.1.1.100). Catalysed by 3-oxoacyl-[acyl-carrier protein] reductase: D4A92_13865, D4A92_13965, fabG, D4A92_18185.
(11) (3R)-3-Hydroxyoctanoyl-[acyl-carrier protein] <=> trans-Oct-2-enoyl-[acp]. (3R)-3-Hydroxyoctanoyl-[acyl-carrier protein] <=> trans-Oct-2-enoyl-[acp] + H2O (R04537, EC 4.2.1.59). Catalysed by 3-hydroxyacyl-[acyl-carrier protein] dehydratase / trans-2-decenoyl-[acyl-carrier protein] isomerase: fabA; 3-hydroxyacyl-[acyl-carrier-protein] dehydratase: fabZ, D4A92_18065.
(12) trans-Oct-2-enoyl-[acp] <=> Octanoyl-[acp]. Octanoyl-[acp] + NAD+ <=> trans-Oct-2-enoyl-[acp] + NADH + H+ (R04958, EC 1.3.1.9). Catalysed by enoyl-[acyl-carrier protein] reductase I: fabI. Alternatively: Octanoyl-[acp] + NADP+ <=> trans-Oct-2-enoyl-[acp] + NADPH + H+ (R04959, EC 1.3.1.10). Catalysed by enoyl-[acyl-carrier protein] reductase I: fabI.
(13) Octanoyl-[acp] + Malonyl-[acyl-carrier protein] => 3-Oxodecanoyl-[acp]. Octanoyl-[acp] + Malonyl-[acyl-carrier protein] <=> 3-Oxodecanoyl-[acp] + CO2 + Acyl-carrier protein (R04960, EC 2.3.1.179, 2.3.1.41). Catalysed by 3-oxoacyl-[acyl-carrier-protein] synthase I: D4A92_07095; 3-oxoacyl-[acyl-carrier-protein] synthase II: fabF, D4A92_18055, D4A92_18060.
(14) 3-Oxodecanoyl-[acp] <=> (3R)-3-Hydroxydecanoyl-[acyl-carrier protein]. (3R)-3-Hydroxydecanoyl-[acyl-carrier protein] + NADP+ <=> 3-Oxodecanoyl-[acp] + NADPH (R04534, EC 1.1.1.100). Catalysed by 3-oxoacyl-[acyl-carrier protein] reductase: D4A92_13865, D4A92_13965, fabG, D4A92_18185.
(15) (3R)-3-Hydroxydecanoyl-[acyl-carrier protein] <=> trans-Dec-2-enoyl-[acp]. (3R)-3-Hydroxydecanoyl-[acyl-carrier protein] <=> trans-Dec-2-enoyl-[acp] + H2O (R04535, EC 4.2.1.59). Catalysed by 3-hydroxyacyl-[acyl-carrier protein] dehydratase / trans-2-decenoyl-[acyl-carrier protein] isomerase: fabA; 3-hydroxyacyl-[acyl-carrier-protein] dehydratase: fabZ, D4A92_18065.
(16) trans-Dec-2-enoyl-[acp] <=> Decanoyl-[acp]. Decanoyl-[acp] + NAD+ <=> trans-Dec-2-enoyl-[acp] + NADH + H+ (R04961, EC 1.3.1.9). Catalysed by enoyl-[acyl-carrier protein] reductase I: fabI. Alternatively: Decanoyl-[acp] + NADP+ <=> trans-Dec-2-enoyl-[acp] + NADPH + H+ (R04962, EC 1.3.1.10). Catalysed by enoyl-[acyl-carrier protein] reductase I: fabI.
(17) Decanoyl-[acp] + Malonyl-[acyl-carrier protein] => 3-Oxododecanoyl-[acp]. Decanoyl-[acp] + Malonyl-[acyl-carrier protein] <=> 3-Oxododecanoyl-[acp] + CO2 + Acyl-carrier protein (R04963, EC 2.3.1.179, 2.3.1.41). Catalysed by 3-oxoacyl-[acyl-carrier-protein] synthase I: D4A92_07095; 3-oxoacyl-[acyl-carrier-protein] synthase II: fabF, D4A92_18055, D4A92_18060.
(18) 3-Oxododecanoyl-[acp] <=> (3R)-3-Hydroxydodecanoyl-[acyl-carrier protein]. (3R)-3-Hydroxydodecanoyl-[acyl-carrier protein] + NADP+ <=> 3-Oxododecanoyl-[acp] + NADPH + H+ (R04964, EC 1.1.1.100). Catalysed by 3-oxoacyl-[acyl-carrier protein] reductase: D4A92_13865, D4A92_13965, fabG, D4A92_18185.
(19) (3R)-3-Hydroxydodecanoyl-[acyl-carrier protein] <=> trans-Dodec-2-enoyl-[acp]. (3R)-3-Hydroxydodecanoyl-[acyl-carrier protein] <=> trans-Dodec-2-enoyl-[acp] + H2O (R04965, EC 4.2.1.59). Catalysed by 3-hydroxyacyl-[acyl-carrier protein] dehydratase / trans-2-decenoyl-[acyl-carrier protein] isomerase: fabA; 3-hydroxyacyl-[acyl-carrier-protein] dehydratase: fabZ, D4A92_18065.
(20) trans-Dodec-2-enoyl-[acp] <=> Dodecanoyl-[acyl-carrier protein]. Dodecanoyl-[acyl-carrier protein] + NAD+ <=> trans-Dodec-2-enoyl-[acp] + NADH + H+ (R04724, EC 1.3.1.9). Catalysed by enoyl-[acyl-carrier protein] reductase I: fabI. Alternatively: Dodecanoyl-[acyl-carrier protein] + NADP+ <=> trans-Dodec-2-enoyl-[acp] + NADPH + H+ (R04725, EC 1.3.1.10). Catalysed by enoyl-[acyl-carrier protein] reductase I: fabI.
(21) Dodecanoyl-[acyl-carrier protein] + Malonyl-[acyl-carrier protein] => 3-Oxotetradecanoyl-[acp]. Dodecanoyl-[acyl-carrier protein] + Malonyl-[acyl-carrier protein] <=> 3-Oxotetradecanoyl-[acp] + CO2 + Acyl-carrier protein (R04726, EC 2.3.1.179, 2.3.1.41). Catalysed by 3-oxoacyl-[acyl-carrier-protein] synthase I: D4A92_07095; 3-oxoacyl-[acyl-carrier-protein] synthase II: fabF, D4A92_18055, D4A92_18060.
(22) 3-Oxotetradecanoyl-[acp] <=> (3R)-3-Hydroxytetradecanoyl-[acyl-carrier protein]. (3R)-3-Hydroxytetradecanoyl-[acyl-carrier protein] + NADP+ <=> 3-Oxotetradecanoyl-[acp] + NADPH + H+ (R04566, EC 1.1.1.100). Catalysed by 3-oxoacyl-[acyl-carrier protein] reductase: D4A92_13865, D4A92_13965, fabG, D4A92_18185.
(23) (3R)-3-Hydroxytetradecanoyl-[acyl-carrier protein] <=> trans-Tetradec-2-enoyl-[acp]. (3R)-3-Hydroxytetradecanoyl-[acyl-carrier protein] <=> trans-Tetradec-2-enoyl-[acp] + H2O (R04568, EC 4.2.1.59). Catalysed by 3-hydroxyacyl-[acyl-carrier protein] dehydratase / trans-2-decenoyl-[acyl-carrier protein] isomerase: fabA; 3-hydroxyacyl-[acyl-carrier-protein] dehydratase: fabZ, D4A92_18065.
(24) trans-Tetradec-2-enoyl-[acp] <=> Tetradecanoyl-[acp]. Tetradecanoyl-[acp] + NAD+ <=> trans-Tetradec-2-enoyl-[acp] + NADH + H+ (R04966, EC 1.3.1.9). Catalysed by enoyl-[acyl-carrier protein] reductase I: fabI. Alternatively: Tetradecanoyl-[acp] + NADP+ <=> trans-Tetradec-2-enoyl-[acp] + NADPH + H+ (R04967, EC 1.3.1.10). Catalysed by enoyl-[acyl-carrier protein] reductase I: fabI.
(25) Tetradecanoyl-[acp] + Malonyl-[acyl-carrier protein] => 3-Oxohexadecanoyl-[acp]. Tetradecanoyl-[acp] + Malonyl-[acyl-carrier protein] <=> 3-Oxohexadecanoyl-[acp] + CO2 + Acyl-carrier protein (R04968, EC 2.3.1.179, 2.3.1.41). Catalysed by 3-oxoacyl-[acyl-carrier-protein] synthase I: D4A92_07095; 3-oxoacyl-[acyl-carrier-protein] synthase II: fabF, D4A92_18055, D4A92_18060.
(26) 3-Oxohexadecanoyl-[acp] <=> (3R)-3-Hydroxypalmitoyl-[acyl-carrier protein]. (3R)-3-Hydroxypalmitoyl-[acyl-carrier protein] + NADP+ <=> 3-Oxohexadecanoyl-[acp] + NADPH + H+ (R04543, EC 1.1.1.100). Catalysed by 3-oxoacyl-[acyl-carrier protein] reductase: D4A92_13865, D4A92_13965, fabG, D4A92_18185.
(27) (3R)-3-Hydroxypalmitoyl-[acyl-carrier protein] <=> trans-Hexadec-2-enoyl-[acp]. (3R)-3-Hydroxypalmitoyl-[acyl-carrier protein] <=> trans-Hexadec-2-enoyl-[acp] + H2O (R04544, EC 4.2.1.59). Catalysed by 3-hydroxyacyl-[acyl-carrier protein] dehydratase / trans-2-decenoyl-[acyl-carrier protein] isomerase: fabA; 3-hydroxyacyl-[acyl-carrier-protein] dehydratase: fabZ, D4A92_18065.
(28) trans-Hexadec-2-enoyl-[acp] <=> Hexadecanoyl-[acp]. Hexadecanoyl-[acp] + NAD+ <=> trans-Hexadec-2-enoyl-[acp] + NADH + H+ (R04969, EC 1.3.1.9). Catalysed by enoyl-[acyl-carrier protein] reductase I: fabI. Alternatively: Hexadecanoyl-[acp] + NADP+ <=> trans-Hexadec-2-enoyl-[acp] + NADPH + H+ (R04970, EC 1.3.1.10). Catalysed by enoyl-[acyl-carrier protein] reductase I: fabI.

Fatty acid biosynthesis, initiation (module M00082, complete in this genome):
(1) Acetyl-CoA <=> Malonyl-CoA. ATP + Acetyl-CoA + HCO3- <=> ADP + Orthophosphate + Malonyl-CoA (R00742, EC 6.4.1.2). Catalysed by acetyl-CoA carboxylase, biotin carboxylase subunit: accC (D4A92_15500); acetyl-CoA carboxylase carboxyl transferase subunit alpha: D4A92_04460; acetyl-CoA carboxylase carboxyl transferase subunit beta: D4A92_06095; acetyl-CoA carboxylase biotin carboxyl carrier protein: D4A92_15505; acetyl-CoA/propionyl-CoA/long-chain acyl-CoA carboxylase, biotin carboxylase, biotin carboxyl carrier protein: D4A92_09965.
(2) Malonyl-CoA => Malonyl-[acyl-carrier protein]. Malonyl-CoA + Acyl-carrier protein <=> CoA + Malonyl-[acyl-carrier protein] (R01626, EC 2.3.1.39). Catalysed by [acyl-carrier-protein] S-malonyltransferase: fabD (D4A92_14440).
(3) From the substrate of step 1: Acetyl-CoA => Acetyl-[acyl-carrier protein]. Reaction R01624. No gene is listed for this step.
(4) Acetyl-[acyl-carrier protein] + Malonyl-[acyl-carrier protein] => Acetoacetyl-[acp]. Reaction R04355 (D4A92_07095, fabF, D4A92_18055, D4A92_18060), as in step 1 of module M00083.
Alternative to steps 3-4: Acetyl-CoA + Malonyl-[acyl-carrier protein] => Acetoacetyl-[acp]. Acetyl-CoA + Malonyl-[acyl-carrier protein] <=> Acetoacetyl-[acp] + CoA + CO2 (R10707, EC 2.3.1.180). Catalysed by 3-oxoacyl-[acyl-carrier-protein] synthase III: D4A92_14875.

Further reactions:
Hexadecanoic acid => Palmitoyl-CoA. ATP + Hexadecanoic acid + CoA <=> AMP + Palmitoyl-CoA + Diphosphate (R01280, EC 6.2.1.3). Catalysed by long-chain-fatty-acid---CoA ligase: D4A92_08955, D4A92_21220.
Acyl-[acyl-carrier protein] + Malonyl-[acyl-carrier protein] => 3-Oxoacyl-[acyl-carrier protein]. Acyl-[acyl-carrier protein] + Malonyl-[acyl-carrier protein] <=> 3-Oxoacyl-[acyl-carrier protein] + CO2 + Acyl-carrier protein (R02768, EC 2.3.1.179, 2.3.1.41). Catalysed by 3-oxoacyl-[acyl-carrier-protein] synthase I: D4A92_07095; 3-oxoacyl-[acyl-carrier-protein] synthase II: fabF, D4A92_18055, D4A92_18060.
3-Oxoacyl-[acyl-carrier protein] <=> (3R)-3-Hydroxyacyl-[acyl-carrier protein]. (3R)-3-Hydroxyacyl-[acyl-carrier protein] + NADP+ <=> 3-Oxoacyl-[acyl-carrier protein] + NADPH + H+ (R02767, EC 1.1.1.100). Catalysed by 3-oxoacyl-[acyl-carrier protein] reductase: D4A92_13865, D4A92_13965, fabG, D4A92_18185.
(3R)-3-Hydroxyacyl-[acyl-carrier protein] <=> trans-2,3-Dehydroacyl-[acyl-carrier protein]. (3R)-3-Hydroxyacyl-[acyl-carrier protein] <=> trans-2,3-Dehydroacyl-[acyl-carrier protein] + H2O (R10208, EC 4.2.1.59). Catalysed by 3-hydroxyacyl-[acyl-carrier protein] dehydratase / trans-2-decenoyl-[acyl-carrier protein] isomerase: fabA; 3-hydroxyacyl-[acyl-carrier-protein] dehydratase: fabZ, D4A92_18065.
trans-2,3-Dehydroacyl-[acyl-carrier protein] <=> Acyl-[acyl-carrier protein]. Acyl-[acyl-carrier protein] + NAD+ <=> trans-2,3-Dehydroacyl-[acyl-carrier protein] + NADH + H+ (R01403, EC 1.3.1.9). Catalysed by enoyl-[acyl-carrier protein] reductase I: fabI.
trans-2,3-Dehydroacyl-[acyl-carrier protein] <=> Acyl-[acyl-carrier protein]. Acyl-[acyl-carrier protein] + NADP+ <=> trans-2,3-Dehydroacyl-[acyl-carrier protein] + NADPH + H+ (R01404, EC 1.3.1.10). Catalysed by enoyl-[acyl-carrier protein] reductase I: fabI.
Hexadecanoyl-[acp] + Malonyl-[acyl-carrier protein] => 3-Oxostearoyl-[acp]. Hexadecanoyl-[acp] + Malonyl-[acyl-carrier protein] <=> 3-Oxostearoyl-[acp] + Acyl-carrier protein + CO2 (R07762, EC 2.3.1.179, 2.3.1.41). Catalysed by 3-oxoacyl-[acyl-carrier-protein] synthase I: D4A92_07095; 3-oxoacyl-[acyl-carrier-protein] synthase II: fabF, D4A92_18055, D4A92_18060.
3-Oxostearoyl-[acp] <=> (3R)-3-Hydroxyoctadecanoyl-[acyl-carrier protein]. 3-Oxostearoyl-[acp] + NADPH + H+ <=> (3R)-3-Hydroxyoctadecanoyl-[acyl-carrier protein] + NADP+ (R07763, EC 1.1.1.100). Catalysed by 3-oxoacyl-[acyl-carrier protein] reductase: D4A92_13865, D4A92_13965, fabG, D4A92_18185.
(3R)-3-Hydroxyoctadecanoyl-[acyl-carrier protein] <=> (2E)-Octadecenoyl-[acp]. (3R)-3-Hydroxyoctadecanoyl-[acyl-carrier protein] <=> (2E)-Octadecenoyl-[acp] + H2O (R07764, EC 2.3.1.-, 4.2.1.-). Catalysed by 3-hydroxyacyl-[acyl-carrier-protein] dehydratase: fabZ, D4A92_18065.
(2E)-Octadecenoyl-[acp] <=> Octadecanoyl-[acyl-carrier protein]. (2E)-Octadecenoyl-[acp] + NADH + H+ <=> Octadecanoyl-[acyl-carrier protein] + NAD+ (R07765, EC 1.3.1.9). Catalysed by enoyl-[acyl-carrier protein] reductase I: fabI.
trans-Dec-2-enoyl-[acp] <=> cis-Dec-3-enoyl-[acp] (R07639, EC 5.3.3.14). Catalysed by 3-hydroxyacyl-[acyl-carrier protein] dehydratase / trans-2-decenoyl-[acyl-carrier protein] isomerase: fabA.
Long-chain fatty acid => Long-chain acyl-CoA. ATP + Long-chain fatty acid + CoA <=> AMP + Diphosphate + Long-chain acyl-CoA (R00390, EC 6.2.1.3). Catalysed by long-chain-fatty-acid---CoA ligase: D4A92_08955, D4A92_21220.

Compounds on the reference map, across all species:
Acetyl-CoA; Malonyl-CoA; Palmitoyl-CoA; Acyl-[acyl-carrier protein]; Acyl-carrier protein; Hexadecanoic acid; Malonate; Long-chain fatty acid; 3-Oxoacyl-[acyl-carrier protein]; trans-2,3-Dehydroacyl-[acyl-carrier protein]; (9Z)-Octadecenoic acid; Oleoyl-[acyl-carrier protein]; Malonyl-[acyl-carrier protein]; (3R)-3-Hydroxyacyl-[acyl-carrier protein]; Octadecanoic acid; Decanoic acid; Dodecanoic acid; Long-chain acyl-CoA; Acetyl-[acyl-carrier protein]; Octadecanoyl-[acyl-carrier protein]; cis-Dec-3-enoyl-[acp]; But-2-enoyl-[acyl-carrier protein]; (3R)-3-Hydroxybutanoyl-[acyl-carrier protein]; (3R)-3-Hydroxydecanoyl-[acyl-carrier protein]; (3R)-3-Hydroxyoctanoyl-[acyl-carrier protein]; (3R)-3-Hydroxypalmitoyl-[acyl-carrier protein]; (3R)-3-Hydroxytetradecanoyl-[acyl-carrier protein]; Dodecanoyl-[acyl-carrier protein]; Acetoacetyl-[acp]; Butyryl-[acp]; 3-Oxohexanoyl-[acp]; (3R)-3-Hydroxyhexanoyl-[acyl-carrier protein]; trans-Hex-2-enoyl-[acp]; Hexanoyl-[acp]; 3-Oxooctanoyl-[acp]; trans-Oct-2-enoyl-[acp]; Octanoyl-[acp]; 3-Oxodecanoyl-[acp]; trans-Dec-2-enoyl-[acp]; Decanoyl-[acp]; 3-Oxododecanoyl-[acp]; (3R)-3-Hydroxydodecanoyl-[acyl-carrier protein]; trans-Dodec-2-enoyl-[acp]; 3-Oxotetradecanoyl-[acp]; trans-Tetradec-2-enoyl-[acp]; Tetradecanoyl-[acp]; 3-Oxohexadecanoyl-[acp]; trans-Hexadec-2-enoyl-[acp]; Hexadecanoyl-[acp]; Octanoic acid; Tetradecanoic acid; (9Z)-Hexadecenoic acid; 3-Oxostearoyl-[acp]; (3R)-3-Hydroxyoctadecanoyl-[acyl-carrier protein]; (2E)-Octadecenoyl-[acp]; Hexadecenoyl-[acyl-carrier protein]; Long-chain acyl-[acyl-carrier protein]; n-7 Unsaturated acyl-[acyl-carrier protein]

Modules complete in this genome:
beta-Oxidation, acyl-CoA synthesis (M00086)
Fatty acid biosynthesis, initiation (M00082)
Fatty acid biosynthesis, elongation (M00083)

Related pathways:
Citrate cycle (TCA cycle); Fatty acid degradation; beta-Alanine metabolism; Glycerolipid metabolism; Glycerophospholipid metabolism; Pyruvate metabolism; Lipoic acid metabolism
